Ether lipid biosynthesis in Melospiza melodia

Class: Glycerolipid metabolism. Proteins placed by automatic annotation (unreviewed entries).

Member: alkylglycerone-phosphate synthase (EC 2.5.1.26). Genes: Agps_1 (MELMEL_R02143, A0A7K4PJA3), Agps_0 (MELMEL_R02137, A0A7K4PJE8), Agps_2 (MELMEL_R02147, A0A7K4PMI9)
  a long chain fatty alcohol + a 1-acylglycerone 3-phosphate = a 1-O-alkylglycerone 3-phosphate + a long-chain fatty acid + H(+) [RHEA:36171]
